Organism: Ictidomys tridecemlineatus
Source: Rat Genome Database Pathway Ontology annotations
Evidence codes: ISO sequence orthology

Genes annotated directly: ISO from SMPDB (21):
Aco2, Cs, Dlat, Dld, Dlst, Fh, Idh3a, Idh3b, Idh3g, Mdh2, Mpc1, Ogdh, Pc, Pdha1, Pdhb, Sdha, Sdhb, Sdhc, Sdhd, Suclg1, Suclg2

Pathway: pyruvate dehydrogenase E2 deficiency pathway
Identifier: PW:0001754
Parent terms: is a pyruvate decarboxylase deficiency pathway
